2529382.3 (emmamglass/ProbioticsAndWomensHealth): Glucosinolate biosynthesis
Organism: Enterobacter quasihormaechei
7 reactions and 4 genes.
The model file names no subsystems; reactions are grouped by the subsystem or pathway that their identifiers have in BiGG, VMH, KEGG or MetaCyc, so a group may be only a fragment of its pathway.
The model names genes by KEGG entries, such as ebg:FAI37_00615. These are probably homologs, not this organism's own genes.

1. L-methionine:2-oxo-acid aminotransferase, EC 2.6.1.-, 2.6.1.88
   2-Oxo acid + L-Methionine ⇌ 4-methylthio 2-oxobutyrate + L-Amino acid  (cytosol)
   Genes: ebg:FAI37_00615 or eclo:ENC_11130

2. 2-(2'-methylthio)ethylmalate hydroxymutase, EC 5.4.4.-
   2-(2'-Methylthio)ethylmalate ⇌ 3-(2'-Methylthio)ethylmalate  (cytosol)
   Genes: sera:Ser39006_015055 or eclz:LI64_03665

3. 2-(3'-methylthio)heptylmalate hydroxymutase, EC 5.4.4.-
   2-(7'-Methylthio)heptylmalate ⇌ 3-(7'-Methylthio)heptylmalate  (cytosol)
   Genes: sera:Ser39006_015055 or eclz:LI64_03665

4. 2-(3'-methylthio)butylmalate hydroxymutase, EC 5.4.4.-
   2-(4'-Methylthio)butylmalate ⇌ 3-(4'-Methylthio)butylmalate  (cytosol)
   Genes: sera:Ser39006_015055 or eclz:LI64_03665

5. 2-(3'-methylthio)pentylmalate hydroxymutase, EC 5.4.4.-
   2-(5'-Methylthio)pentylmalate ⇌ 3-(5'-Methylthio)pentylmalate  (cytosol)
   Genes: sera:Ser39006_015055 or eclz:LI64_03665

6. 2-(3'-methylthio)hexylmalate hydroxymutase, EC 5.4.4.-
   2-(6'-Methylthio)hexylmalate ⇌ 3-(6'-Methylthio)hexylmalate  (cytosol)
   Genes: sera:Ser39006_015055 or eclz:LI64_03665

7. 2-(3'-methylthio)propylmalate hydroxymutase, EC 5.4.4.-
   2-(3'-Methylthio)propylmalate ⇌ 3-(3'-Methylthio)propylmalate  (cytosol)
   Genes: sera:Ser39006_015055 or eclz:LI64_03665

Genes: ebg:FAI37_00615, eclo:ENC_11130, sera:Ser39006_015055, eclz:LI64_03665